Organism: [Enterobacter] lignolyticus SCF1. Proteins placed by automatic annotation (unreviewed entries).

Member: phosphatidylglycerol--prolipoprotein diacylglyceryl transferase (EC 2.5.1.145). Genes: lgt (Entcl_0902, E3G525)
  L-cysteinyl-[prolipoprotein] + a 1,2-diacyl-sn-glycero-3-phospho-(1'-sn-glycerol) = an S-1,2-diacyl-sn-glyceryl-L-cysteinyl-[prolipoprotein] + sn-glycerol 1-phosphate + H(+) [RHEA:56712]

Pathway: lipoprotein biosynthesis (diacylglyceryl transfer) (protein modification) in [Enterobacter] lignolyticus SCF1.
